Organism: Lupinus albus
Source: MapMan bin assignment (PLAZA 5.0)

Genes assigned to this bin (3):
- Lalb_Chr21g0317441
- Lalb_Chr02g0157691
- Lalb_Chr06g0174271

MapMan bin: Protein translocation > mitochondrion > outer mitochondrion membrane TOM translocation system > component Tom20
Identifier: 23.2.1.5
Parent bin: Protein translocation > mitochondrion > outer mitochondrion membrane TOM translocation system
